# Homologous recombination - Plasmodium coatneyi
KEGG pathway pcot03440
Organism: Plasmodium coatneyi (Eukaryotes > Protists > Alveolates > Apicomplexans)
Derived from the reference map by orthology, which does not show that the pathway is active here.
Class: Genetic Information Processing > Replication and repair

Genes:
* PCOAH_00030890: Single-strand binding protein [K03111]
* PCOAH_00003470: Dna repair exonuclease [K10865]
* PCOAH_00004440: Uncharacterized protein [K10881]
* PCOAH_00005450: Replication factor a related protein [K07466]
* PCOAH_00046970: Uncharacterized protein [K10740]
* PCOAH_00023950: Recombinase rad51 [K04482]
* PCOAH_00001930: DNA repair protein rad54 [K10875; EC 5.6.2.-]
* PCOAH_00015320: DNA polymerase [K02327; EC 2.7.7.7]
* PCOAH_00020090: DNA polymerase delta small subunit [K02328]
* PCOAH_00017330: DNA helicase [K10901; EC 5.6.2.4]
* PCOAH_00041170: DNA topoisomerase [K03165; EC 5.6.2.1]
